Cell cycle organisation > mitosis and meiosis > meiotic recombination > meiotic crossover > FANCM-MHF DNA remodeling complex > DNA translocase component FANCM
Olea europaea, MapMan bin assignment (PLAZA 5.0)

Identifier: 13.3.5.5.4.1
Parent bin: Cell cycle organisation > mitosis and meiosis > meiotic recombination > meiotic crossover > FANCM-MHF DNA remodeling complex

Genes assigned to this bin (1):
- Oeu021225.1
